Organism: Phyllostachys edulis
Source: MapMan bin assignment (PLAZA 5.0)

Component RanBPM/GID1 (7):
PH02Gene01694, PH02Gene06232, PH02Gene26697, PH02Gene33835, PH02Gene39860, PH02Gene46379, PH02Gene48234

Ligase component GID2 (3):
PH02Gene41406, PH02Gene43680, PH02Gene44119

Component GID3 (5):
PH02Gene03615, PH02Gene11016, PH02Gene28890, PH02Gene34382, PH02Gene41694

Component GID4/GID10 (2):
PH02Gene04086, PH02Gene28746

Component GID5 (2):
PH02Gene35195, PH02Gene47878

Deubiquitinase component (6):
PH02Gene43669, PH02Gene39832, PH02Gene33351, PH02Gene09038, PH02Gene39825, PH02Gene36723

Component GID7 (7):
PH02Gene36083, PH02Gene10119, PH02Gene10117, PH02Gene14201, PH02Gene36085, PH02Gene10118, PH02Gene33817

Component GID8 (2):
PH02Gene19107, PH02Gene23456

Component GID9 (2):
PH02Gene44755 PH02Gene29254

MapMan bin: Protein homeostasis > ubiquitin-proteasome system > N-degron pathways > Pro/N-degron pathway > GID ubiquitination complex
Identifier: 19.2.1.3.1
Parent bin: Protein homeostasis > ubiquitin-proteasome system > N-degron pathways > Pro/N-degron pathway
Child terms with annotated genes: Protein homeostasis > ubiquitin-proteasome system > N-degron pathways > Pro/N-degron pathway > GID ubiquitination complex > component RanBPM/GID1 (7); Protein homeostasis > ubiquitin-proteasome system > N-degron pathways > Pro/N-degron pathway > GID ubiquitination complex > ubiquitin ligase component GID2 (3); Protein homeostasis > ubiquitin-proteasome system > N-degron pathways > Pro/N-degron pathway > GID ubiquitination complex > ubiquitin-conjugating component GID3 (5); Protein homeostasis > ubiquitin-proteasome system > N-degron pathways > Pro/N-degron pathway > GID ubiquitination complex > N-recognin component GID4/GID10 (2); Protein homeostasis > ubiquitin-proteasome system > N-degron pathways > Pro/N-degron pathway > GID ubiquitination complex > component GID5 (2); Protein homeostasis > ubiquitin-proteasome system > N-degron pathways > Pro/N-degron pathway > GID ubiquitination complex > deubiquitinase component (GID6/UBP14) (6); Protein homeostasis > ubiquitin-proteasome system > N-degron pathways > Pro/N-degron pathway > GID ubiquitination complex > component GID7 (7); Protein homeostasis > ubiquitin-proteasome system > N-degron pathways > Pro/N-degron pathway > GID ubiquitination complex > component GID8 (2); Protein homeostasis > ubiquitin-proteasome system > N-degron pathways > Pro/N-degron pathway > GID ubiquitination complex > component GID9 (2)
